Anaplerotic Reactions in Pseudomonas chlororaphis
Subsystem of Pseudomonas chlororaphis (jmcamza/biotech-strains-gems), a genome-scale metabolic model of Pseudomonas chlororaphis. It holds 7 reactions and 8 genes.
The model file names no subsystems; reactions are grouped by the subsystem or pathway that their identifiers have in BiGG, VMH, KEGG or MetaCyc, so a group may be only a fragment of its pathway.

1. Isocitrate lyase, EC 4.1.3.1
   Isocitrate => Glyoxylate + Succinate  (cytosol)
   Genes: WP_007929188.1

2. Malate synthase, EC 2.3.3.9
   Acetyl-CoA + Glyoxylate + H2O => Coenzyme A + H+ + L-Malate  (cytosol)
   Genes: WP_038636299.1

3. Malic enzyme (NAD), EC 1.1.1.39
   L-Malate + Nicotinamide adenine dinucleotide => CO2 + Nicotinamide adenine dinucleotide - reduced + Pyruvate  (cytosol)
   Genes: WP_009046595.1

4. Inorganic diphosphatase, EC 3.6.1.1
   H2O + Diphosphate => H+ + 2 Phosphate  (cytosol)
   Genes: WP_007933577.1 or WP_009049957.1 or WP_038631411.1

5. Inorganic triphosphatase, EC 3.6.1.25
   H2O + Inorganic triphosphate => H+ + Phosphate + Diphosphate  (cytosol)
   Genes: WP_009049957.1 or WP_038631411.1

6. Phosphoenolpyruvate carboxylase, EC 4.1.1.31
   CO2 + H2O + Phosphoenolpyruvate => H+ + Oxaloacetate + Phosphate  (cytosol)
   Genes: WP_028681746.1

7. Phosphoenolpyruvate carboxykinase, EC 4.1.1.49
   ATP + Oxaloacetate => ADP + CO2 + Phosphoenolpyruvate  (cytosol)
   Genes: WP_009046463.1